Glyoxylate and dicarboxylate metabolism - Collimonas pratensis
KEGG pathway cpra00630
Organism: Collimonas pratensis (Prokaryotes > Bacteria > Betaproteobacteria > Collimonas)
The steps and any description are KEGG's general ones. This genome's genes are matched to them by orthology.
Class: Metabolism > Carbohydrate metabolism

[Glyoxylate cycle (module M00012, complete in this genome)]
Step 1: Acetyl-CoA + Oxaloacetate <=> Citrate. Citrate + CoA <=> Acetyl-CoA + H2O + Oxaloacetate (R00351, EC 2.3.3.1, 2.3.3.5). Catalysed by citrate synthase: gltA (CPter91_2292), CPter91_3864; 2-methylcitrate synthase: CPter91_4111.
Step 2: Citrate <=> cis-Aconitate. Citrate <=> cis-Aconitate + H2O (R01325, EC 4.2.1.3). Catalysed by aconitate hydratase: acnA (CPter91_2281).
Step 3: cis-Aconitate <=> Isocitrate. Isocitrate <=> cis-Aconitate + H2O (R01900, EC 4.2.1.3). Catalysed by aconitate hydratase: acnA.
Step 4: Isocitrate => Glyoxylate. Isocitrate <=> Succinate + Glyoxylate (R00479, EC 4.1.3.1). Catalysed by isocitrate/methylisocitrate lyase: aceA (CPter91_2036).
Step 5: Acetyl-CoA + Glyoxylate <=> (S)-Malate. (S)-Malate + CoA <=> Acetyl-CoA + H2O + Glyoxylate (R00472, EC 2.3.3.9). Catalysed by malate synthase: aceB (CPter91_3152).
Step 6: (S)-Malate <=> Oxaloacetate. (S)-Malate + NAD+ <=> Oxaloacetate + NADH + H+ (R00342, EC 1.1.1.37). Catalysed by malate dehydrogenase: mdh (CPter91_2284).

[Photorespiration (module M00532, partly present)]
Step 1: D-Ribulose 1,5-bisphosphate => 2-Phosphoglycolate + 3-Phospho-D-glycerate. Reaction R03140. No gene is listed for this step.
Step 2: 2-Phosphoglycolate => Glycolate. 2-Phosphoglycolate + H2O <=> Glycolate + Orthophosphate (R01334, EC 3.1.3.18). Catalysed by phosphoglycolate phosphatase: gph (CPter91_0813), CPter91_1657, CPter91_3387.
Step 3: Glycolate + Oxygen <=> Glyoxylate + Hydrogen peroxide (R00475, EC 1.1.3.15). Catalysed by glycolate dehydrogenase FAD-linked subunit: CPter91_0860; glycolate dehydrogenase FAD-binding subunit: CPter91_0861; glycolate dehydrogenase iron-sulfur subunit: CPter91_0862.
Step 4: Hydrogen peroxide => Oxygen. 2 Hydrogen peroxide <=> Oxygen + 2 H2O (R00009, EC 1.11.1.6). Catalysed by catalase: CPter91_2867.
Step 5: From the product of step 3: Glyoxylate + L-Glutamate => 2-Oxoglutarate + Glycine. Glycine + 2-Oxoglutarate <=> Glyoxylate + L-Glutamate (R00372, EC 2.6.1.44, 2.6.1.-). Catalysed by alanine-glyoxylate transaminase / serine-glyoxylate transaminase / serine-pyruvate transaminase: CPter91_0046; 2-aminoadipate transaminase: CPter91_0289, CPter91_3297.
Alternative to step 5: Glyoxylate => Glycine. L-Alanine + Glyoxylate <=> Pyruvate + Glycine (R00369, EC 2.6.1.44, 2.6.1.-). Catalysed by alanine-glyoxylate transaminase / serine-glyoxylate transaminase / serine-pyruvate transaminase: CPter91_0046; 2-aminoadipate transaminase: CPter91_0289, CPter91_3297.
Step 6: Glycine => L-Serine. 5,10-Methylenetetrahydrofolate + Glycine + H2O <=> Tetrahydrofolate + L-Serine (R00945, EC 2.1.2.1). Catalysed by glycine hydroxymethyltransferase: glyA2 (CPter91_1406), CPter91_3718, CPter91_4152.
Step 7: L-Serine + Glyoxylate <=> Hydroxypyruvate + Glycine (R00588, EC 2.6.1.45). Catalysed by alanine-glyoxylate transaminase / serine-glyoxylate transaminase / serine-pyruvate transaminase: CPter91_0046.
Step 8: Hydroxypyruvate => D-Glycerate. D-Glycerate + NAD+ <=> Hydroxypyruvate + NADH + H+ (R01388, EC 1.1.1.81). Catalysed by glyoxylate/hydroxypyruvate/2-ketogluconate reductase: CPter91_1468, CPter91_3077; glyoxylate/hydroxypyruvate reductase: CPter91_0389, CPter91_5323. Alternatively: D-Glycerate + NADP+ <=> Hydroxypyruvate + NADPH + H+ (R01392, EC 1.1.1.79, 1.1.1.81). Catalysed by glyoxylate/hydroxypyruvate/2-ketogluconate reductase: CPter91_1468, CPter91_3077; glyoxylate/hydroxypyruvate reductase: CPter91_0389, CPter91_5323.
Step 9: D-Glycerate => 3-Phospho-D-glycerate. Reaction R01514. No gene is listed for this step.
Step 10: From the product of step 7: Glycine => Ammonia. Glycine + Tetrahydrofolate + NAD+ <=> 5,10-Methylenetetrahydrofolate + Ammonia + CO2 + NADH + H+ (R01221, EC 1.4.1.27). Catalysed by glycine cleavage system P protein (glycine dehydrogenase): gcvP (CPter91_2615); dihydrolipoyl dehydrogenase: lpdA (CPter91_2296), lpdA (CPter91_4383); glycine cleavage system T protein (aminomethyltransferase): gcvT (CPter91_2616); glycine cleavage system H protein: gcvH (CPter91_2614).

[Further reactions]
Acetyl-CoA => Acetoacetyl-CoA. 2 Acetyl-CoA <=> CoA + Acetoacetyl-CoA (R00238, EC 2.3.1.9). Catalysed by acetyl-CoA C-acetyltransferase: CPter91_0566, CPter91_3866, CPter91_5341.
Acetoacetyl-CoA => (R)-3-Hydroxybutanoyl-CoA. (R)-3-Hydroxybutanoyl-CoA + NADP+ <=> Acetoacetyl-CoA + NADPH + H+ (R01977, EC 1.1.1.36). Catalysed by acetoacetyl-CoA reductase: phbB-1 (CPter91_2318).
Glyoxylate => 2-Hydroxy-3-oxopropanoate. 2 Glyoxylate <=> 2-Hydroxy-3-oxopropanoate + CO2 (R00013, EC 4.1.1.47). Catalysed by tartronate-semialdehyde synthase: gcl (CPter91_4287).
Formate <=> CO2. Formate + NAD+ <=> H+ + CO2 + NADH (R00519, EC 1.17.1.9). Catalysed by formate dehydrogenase major subunit: CPter91_0960, CPter91_0961, CPter91_1041; formate dehydrogenase iron-sulfur subunit: fdxH (CPter91_0959), CPter91_1040; formate dehydrogenase subunit delta: CPter91_1043; formate dehydrogenase subunit gamma: CPter91_0958, CPter91_1039.
Formyl-CoA => Oxalyl-CoA + Formate. Formyl-CoA + Oxalate <=> Formate + Oxalyl-CoA (R07290, EC 2.8.3.16). Catalysed by formyl-CoA transferase: frc (CPter91_2586), frc (CPter91_2588).
Glycolate <=> Glyoxylate. Glycolate + NADP+ <=> Glyoxylate + NADPH + H+ (R00465, EC 1.1.1.79). Catalysed by glyoxylate/hydroxypyruvate/2-ketogluconate reductase: CPter91_1468, CPter91_3077; glyoxylate/hydroxypyruvate reductase: CPter91_0389, CPter91_5323.
Glycolate => Glyoxylate. Glycolate + Acceptor <=> Glyoxylate + Reduced acceptor (R00476, EC 1.1.99.14). Catalysed by glycolate dehydrogenase FAD-linked subunit: CPter91_0860; glycolate dehydrogenase FAD-binding subunit: CPter91_0861; glycolate dehydrogenase iron-sulfur subunit: CPter91_0862.
Hydroxypyruvate <=> 2-Hydroxy-3-oxopropanoate (R01394, EC 5.3.1.22). Catalysed by hydroxypyruvate isomerase: hyi (CPter91_4286).
D-Glycerate <=> 2-Hydroxy-3-oxopropanoate. D-Glycerate + NAD+ <=> 2-Hydroxy-3-oxopropanoate + NADH + H+ (R01745, EC 1.1.1.60). Catalysed by 2-hydroxy-3-oxopropionate reductase: CPter91_4285.
D-Glycerate <=> 2-Hydroxy-3-oxopropanoate. D-Glycerate + NADP+ <=> 2-Hydroxy-3-oxopropanoate + NADPH + H+ (R01747, EC 1.1.1.60). Catalysed by 2-hydroxy-3-oxopropionate reductase: CPter91_4285.
D-Glycerate => 2-Phospho-D-glycerate. D-Glycerate + ATP <=> 2-Phospho-D-glycerate + ADP (R08572, EC 2.7.1.165). Catalysed by glycerate 2-kinase: CPter91_4284.
Acetate => Acetyl-CoA. ATP + Acetate + CoA <=> AMP + Diphosphate + Acetyl-CoA (R00235, EC 6.2.1.1). Catalysed by acetyl-CoA synthetase: CPter91_1450, acs (CPter91_4119).
4-Hydroxy-2-oxoglutarate <=> Pyruvate + Glyoxylate (R00470, EC 4.1.3.42). Catalysed by 2-dehydro-3-deoxyphosphogluconate aldolase / (4S)-4-hydroxy-2-oxoglutarate aldolase: eda (CPter91_3519).
N-Formylderivatives => Formate. N-Formyl-L-glutamate + H2O <=> Formate + L-Glutamate (R00525, EC 3.5.1.68). Catalysed by N-formylglutamate deformylase: hutG (CPter91_3107).
N-Formylderivatives => Formate. 10-Formyltetrahydrofolate + H2O <=> Formate + Tetrahydrofolate (R00944, EC 3.5.1.10). Catalysed by formyltetrahydrofolate deformylase: purU (CPter91_3535).
N-Formylderivatives => Formate. L-Formylkynurenine + H2O <=> Formate + L-Kynurenine (R01959, EC 3.5.1.9). Catalysed by arylformamidase: kynB (CPter91_4079).
meso-Tartaric acid <=> 2-Hydroxy-3-oxosuccinate. meso-Tartaric acid + NAD+ <=> 2-Hydroxy-3-oxosuccinate + NADH + H+ (R02545, EC 1.1.1.93). Catalysed by tartrate dehydrogenase/decarboxylase / D-malate dehydrogenase: CPter91_0387.
(R,R)-Tartaric acid <=> 2-Hydroxy-3-oxosuccinate. (R,R)-Tartaric acid + NAD+ <=> 2-Hydroxy-3-oxosuccinate + NADH + H+ (R06180, EC 1.1.1.93). Catalysed by tartrate dehydrogenase/decarboxylase / D-malate dehydrogenase: CPter91_0387.

[Compounds on the reference map, across all species]
Oxygen; CO2; Ammonia; Pyruvate; Acetyl-CoA; L-Glutamate; 2-Oxoglutarate; Hydrogen peroxide; Acetate; Oxaloacetate; Glycine; Succinate; Glyoxylate; Formate; L-Glutamine; L-Serine; Succinyl-CoA; Propanoyl-CoA; Glycerone phosphate; Butanoyl-CoA; (S)-Malate; Citrate; Glycolate; Hydroxypyruvate; 3-Phospho-D-glycerate; Oxalate; D-Glycerate; Glycolaldehyde; Isocitrate; Oxalyl-CoA; Acetoacetyl-CoA; cis-Aconitate; meso-Tartaric acid; 2-Phospho-D-glycerate; (S)-Methylmalonyl-CoA; Formyl-CoA; Crotonoyl-CoA; Pentanoyl-CoA; (R,R)-Tartaric acid; Dihydroxyfumarate; 2-Phosphoglycolate; 4-Hydroxy-2-oxoglutarate; 2-Hydroxy-3-oxopropanoate; D-Ribulose 1,5-bisphosphate; (R)-Methylmalonyl-CoA; Ethylene glycol; Mesaconate; 3-Ethylmalate; 3-Oxalomalate; 3-Propylmalate; Formyl phosphate; 2-Hydroxy-3-oxoadipate; 2-Hydroxy-3-oxosuccinate; trans-2,3-Epoxysuccinate; (R)-3-Hydroxybutanoyl-CoA; L-threo-3-Methylaspartate; L-Malyl-CoA; L-erythro-3-Methylmalyl-CoA; 2-Methylfumaryl-CoA; N-Formylderivatives; (2S)-Ethylmalonyl-CoA; (2S)-Methylsuccinyl-CoA; (2R)-Ethylmalonyl-CoA; D-Ribulose 1-phosphate

[Modules complete in this genome]
Glyoxylate cycle (M00012)
Glycine cleavage system (M00621)

[Related pathways]
Glycolysis / Gluconeogenesis; Citrate cycle (TCA cycle); Pentose phosphate pathway; Ascorbate and aldarate metabolism; Fatty acid degradation; Purine metabolism; Alanine, aspartate and glutamate metabolism; Glycine, serine and threonine metabolism; Pyruvate metabolism; Carbon fixation by Calvin cycle; Vitamin B6 metabolism; Nitrogen metabolism
